One subsystem of EMBL GEMs Microterricola viridarii ERGS5 02, a genome-scale metabolic model of Microterricola viridarii ERGS5 02: 6 reactions and 6 genes.
The model file names no subsystems; reactions are grouped by the subsystem or pathway that their identifiers have in BiGG, VMH, KEGG or MetaCyc, so a group may be only a fragment of its pathway.

reaction | equation | compartment | EC | gene rule | PMID
Lysine oxygenase | L-Lysine + O2 => CO2 + H+ + H2O + 5-Aminopentanamide | cytosol | 1.13.12.2 | WP_067229883.1 | -
APENTAMAH | H2O + 5-Aminopentanamide => 5-Aminopentanoate + Ammonia | cytosol | 3.5.1.30 | WP_067226658.1 | -
5-aminopentanoate:2-oxoglutarate aminotransferase | 2-Oxoglutarate + 5-Aminopentanoate <=> L-Glutamate + 5-Oxopentanoate | cytosol | 2.6.1.48 | - | -
Glutarate-semialdehyde:NAD+ oxidoreductase | H2O + NAD+ + 5-Oxopentanoate => 2 H+ + NADH + Glutarate | cytosol | 1.2.1.20 | WP_047405211.1 or WP_067228935.1 or WP_067229802.1 | -
Glutaryl-CoA synthetase | ATP + CoA + Glutarate => ADP + Phosphate + Glutaryl-CoA | cytosol | 6.2.1.6 | - | -
Glutaryl-CoA dehydrogenase (citosol) | FAD + H+ + Glutaryl-CoA => Crotonoyl-CoA + CO2 + FADH2 | cytosol | 1.3.99.7 | WP_082716699.1 | -

Subsystem: Lysine metabolism